# Autophagy - animal - Coregonus clupeaformis (lake whitefish) (part 2 of 2)
KEGG pathway cclu04140
Organism: Coregonus clupeaformis (lake whitefish) (Eukaryotes > Animals > Fishes > other Teleostei)
The steps and any description are KEGG's general ones. This genome's genes are matched to them by orthology.

[Genes]
  121567780: RAC-beta serine/threonine-protein kinase [K04456; EC 2.7.11.1]
  121579671: RAC-beta serine/threonine-protein kinase [K04456; EC 2.7.11.1]
  akt3b (123481415): RAC-gamma serine/threonine-protein kinase [K04456; EC 2.7.11.1]
  121533215: insulin [K04526]
  121574459: insulin [K04526]
  121580143: insulin [K04526]
  121538321: bcl-2-like protein 1 [K04570]
  121546024: bcl-2-like protein 1 [K04570]
  121575865: bcl-2-like protein 1 [K04570]
  121578251: bcl-2-like protein 1 [K04570]
  121559072: ribosomal protein S6 kinase beta-1-like [K04688; EC 2.7.11.1]
  121559390: LOW QUALITY PROTEIN: ribosomal protein S6 kinase beta-2 [K04688; EC 2.7.11.1]
  121568011: ribosomal protein S6 kinase beta-1-like [K04688; EC 2.7.11.1]
  121573561: ribosomal protein S6 kinase beta-1 isoform X1 [K04688; EC 2.7.11.1]
  121579764: ribosomal protein S6 kinase beta-1 [K04688; EC 2.7.11.1]
  121554872: CASP8 and FADD-like apoptosis regulator [K04724]
  121575032: inositol 1,4,5-triphosphate receptor type 1 [K04958]
  121575199: inositol 1,4,5-triphosphate receptor type 1 [K04958]
  121577563: inositol 1,4,5-triphosphate receptor type 1 [K04958]
  itpr1b (121578264): inositol 1,4,5-trisphosphate receptor type 1 isoform X1 [K04958]
  igf1ra (121531890): insulin-like growth factor 1a receptor isoform X1 [K05087; EC 2.7.10.1]
  121555650: insulin-like growth factor 1 receptor [K05087; EC 2.7.10.1]
  121576630: insulin-like growth factor 1 receptor [K05087; EC 2.7.10.1]
  tbk1 (121563465): serine/threonine-protein kinase TBK1 isoform X1 [K05410; EC 2.7.11.10]
  121574964: protein kinase C delta type-like [K06068; EC 2.7.11.13]
  prkcda (121575240): protein kinase C, delta a [K06068; EC 2.7.11.13]
  121577601: protein kinase C delta type [K06068; EC 2.7.11.13]
  121578203: protein kinase C delta type isoform X1 [K06068; EC 2.7.11.13]
  121547217: 3-phosphoinositide-dependent protein kinase 1-like isoform X1 [K06276; EC 2.7.11.1]
  121551130: 3-phosphoinositide-dependent protein kinase 1-like [K06276; EC 2.7.11.1]
  pdpk1b (121567611): 3-phosphoinositide-dependent protein kinase 1 [K06276; EC 2.7.11.1]
  121569118: 3-phosphoinositide-dependent protein kinase 1-like [K06276; EC 2.7.11.1]
  lamp2 (121535124): lysosome-associated membrane glycoprotein 2 isoform X1 [K06528]
  121536563: lysosome-associated membrane glycoprotein 1 [K06528]
  121540401: lysosome-associated membrane glycoprotein 2 isoform X1 [K06528]
  121554329: lysosome-associated membrane glycoprotein 1 [K06528]
  121556783: LOW QUALITY PROTEIN: lysosome-associated membrane glycoprotein 1 [K06528]
  123485656: lysosome-associated membrane glycoprotein 1-like [K06528]
  121536490: insulin receptor substrate 2 [K07187]
  121541307: insulin receptor substrate 2 [K07187]
  121554744: insulin receptor substrate 2 [K07187]
  121558766: insulin receptor substrate 2 [K07187]
  121571273: insulin receptor substrate 2 [K07187]
  121571627: insulin receptor substrate 2 [K07187]
  121533332: 5'-AMP-activated protein kinase catalytic subunit alpha-2 [K07198; EC 2.7.11.31]
  prkaa2 (121540184): 5'-AMP-activated protein kinase catalytic subunit alpha-2 [K07198; EC 2.7.11.31]
  121541495: 5'-AMP-activated protein kinase catalytic subunit alpha-1 [K07198; EC 2.7.11.31]
  121582705: 5'-AMP-activated protein kinase catalytic subunit alpha-1-like [K07198; EC 2.7.11.31]
  mtor (121537247): serine/threonine-protein kinase mTOR isoform X1 [K07203; EC 2.7.11.1]
  121533261: regulatory-associated protein of mTOR-like [K07204]
  121534011: regulatory-associated protein of mTOR [K07204]
  121541720: tuberous sclerosis 1 [K07206]
  121582456: tuberous sclerosis 1 [K07206]
  tsc1a (121584591): TSC complex subunit 1a [K07206]
  tsc2 (121533065): tuberin [K07207]
  121535701: Ras homolog enriched in brain [K07208]
  121549657: Ras homolog enriched in brain [K07208]
  121569183: Ras homolog enriched in brain [K07208]
  121575255: Ras homolog enriched in brain [K07208]
  121577614: Ras homolog enriched in brain [K07208]
  121581395: Ras homolog enriched in brain [K07208]
  121533554: serine/threonine-protein kinase STK11 [K07298; EC 2.7.11.1]
  121535482: serine/threonine-protein kinase STK11 isoform X1 [K07298; EC 2.7.11.1]
  121576759: serine/threonine-protein kinase STK11 [K07298; EC 2.7.11.1]
  121581209: serine/threonine-protein kinase STK11 [K07298; EC 2.7.11.1]
  121541608: calcium/calmodulin-dependent protein kinase kinase 2 [K07359; EC 2.7.11.17]
  121582589: calcium/calmodulin-dependent protein kinase kinase 2 isoform X1 [K07359; EC 2.7.11.17]
  kras (121532244): GTPase KRas isoform X1 [K07827]
  121551578: GTPase HRas [K07827]
  121577009: GTPase KRas isoform X1 [K07827]
  123482642: GTPase HRas-like [K07827]
  rras (121550297): ras-related protein R-Ras [K07830]
  121556187: Ras-related protein R-Ras2 [K07830]
  121582913: Ras-related protein R-Ras2 [K07830]
  123491321: Ras-related protein R-Ras2 [K07830]
  121536694: Ras-related protein M-Ras [K07831]
  121555052: Ras-related protein M-Ras [K07831]
  121586955: Ras-related protein M-Ras [K07831]
  121533183: ras-related protein ORAB-1 [K07874]
  121542112: ras-related protein Rab-1A-like [K07874]
  121553755: ras-related protein ORAB-1 [K07874]
  121554475: ras-related protein Rab-1B [K07874]
  zgc:171927 (121562795): ras-related protein Rab-1A [K07874]
  121569898: ras-related protein ORAB-1 [K07874]
  121571097: ras-related protein Rab-1B [K07874]
  121572411: ras-related protein ORAB-1-like [K07874]
  121579616: ras-related protein Rab-1A [K07874]
  123489007: ras-related protein Rab-1B [K07874]
  121530878: ras-related protein Rab-7a [K07897; EC 3.6.5.2]
  zgc:100918 (121541536): ras-related protein rab7-like [K07897; EC 3.6.5.2]
  121574970: ras-related protein rab7 [K07897; EC 3.6.5.2]
  121575235: ras-related protein rab7 [K07897; EC 3.6.5.2]
  121577595: ras-related protein rab7-like [K07897; EC 3.6.5.2]
  121578211: ras-related protein rab7 [K07897; EC 3.6.5.2]
  121582665: ras-related protein Rab-7a [K07897; EC 3.6.5.2]
  121533601: ras-related protein Rab-8A [K07901]
  121535427: ras-related protein Rab-8A [K07901]
  121576806: ras-related protein Rab-8A-like [K07901]
  121581268: ras-related protein Rab-8A [K07901]
  rab33ba (121531737): RAB33B, member RAS oncogene family a isoform X1 [K07920]
  121534237: ras-related protein Rab-33B [K07920]
  zgc:101559 (121536206): ras-related protein Rab-33B-like [K07920]
  121542676: ras-related protein Rab-33B-like [K07920]
  121542116: ras-related protein Rab-39B-like [K07925]
  121554678: ras-related protein Rab-39B-like [K07925]
  121571264: ras-related protein Rab-39B [K07925]
  121572906: ras-related protein Rab-39B [K07925]
  121579628: ras-related protein Rab-39B [K07925]
  121586545: ras-related protein Rab-39B-like [K07925]
  mlst8 (121547504): target of rapamycin complex subunit lst8 [K08266]
  121539356: hypoxia-inducible factor 1 alpha [K08268]
  121544836: hypoxia-inducible factor 1 alpha [K08268]
  121564213: hypoxia-inducible factor 1 alpha [K08268]
  121567527: hypoxia-inducible factor 1 alpha [K08268]
  121581969: hypoxia-inducible factor 1 alpha [K08268]
  121558212: serine/threonine-protein kinase ULK2 isoform X1 [K08269; EC 2.7.11.1]
  121567759: serine/threonine-protein kinase ULK2-like isoform X1 [K08269; EC 2.7.11.1]
  ddit4 (121530807): DNA damage-inducible transcript 4 protein [K08270]
  121553283: DNA damage-inducible transcript 4 protein-like [K08270]
  atg13 (121573311): LOW QUALITY PROTEIN: autophagy-related protein 13 [K08331]
  121543270: phosphoinositide 3-kinase regulatory subunit 4 isoform X1 [K08333; EC 2.7.11.1]
  123492728: phosphoinositide 3-kinase regulatory subunit 4-like isoform X1 [K08333; EC 2.7.11.1]
  121547181: beclin-1 [K08334]
  121557494: beclin-1 [K08334]
  121542941: ubiquitin-like protein ATG12 [K08336]
  121556483: ubiquitin-like protein ATG12 [K08336]
  atg7 (121577888): ubiquitin-like modifier-activating enzyme ATG7 isoform X1 [K08337]
  atg5 (121570045): autophagy protein 5 [K08339]
  121543001: gamma-aminobutyric acid receptor-associated protein-like 1 [K08341]
  121554343: gamma-aminobutyric acid receptor-associated protein [K08341]
  121571140: gamma-aminobutyric acid receptor-associated protein [K08341]
  gabarapl2 (121576710): gamma-aminobutyric acid receptor-associated protein-like 2 [K08341]
  gabarapa (121580271): GABA(A) receptor-associated protein a [K08341]
  121583064: gamma-aminobutyric acid receptor-associated protein-like 2 [K08341]
  121583607: gamma-aminobutyric acid receptor-associated protein-like 2 [K08341]
  121586229: gamma-aminobutyric acid receptor-associated protein-like 1 [K08341]
  atg4c (121533803): cysteine protease ATG4C [K08342; EC 3.4.22.-]
  121534159: cysteine protease ATG4B [K08342; EC 3.4.22.-]
  121542126: cysteine protease ATG4A [K08342; EC 3.4.22.-]
  121551035: cysteine protease ATG4D [K08342; EC 3.4.22.-]
  atg4da (121553842): cysteine protease ATG4D [K08342; EC 3.4.22.-]
  121569453: cysteine protease ATG4D-like [K08342; EC 3.4.22.-]
  121577114: cysteine protease ATG4B isoform X1 [K08342; EC 3.4.22.-]
  121579637: cysteine protease ATG4A-like [K08342; EC 3.4.22.-]
  121575653: LOW QUALITY PROTEIN: ubiquitin-like-conjugating enzyme ATG3 [K08343]
  123488812: ubiquitin-like-conjugating enzyme ATG3 [K08343]
  121548982: syntaxin-7 [K08488]
  121552599: syntaxin-7-like [K08488]
  stx17 (121543251): LOW QUALITY PROTEIN: syntaxin-17 [K08491]
  snap29 (121587482): synaptosomal-associated protein 29 [K08509]
  121530663: vesicle-associated membrane protein 8 [K08512]
  121574147: vesicle-associated membrane protein 8 [K08512]
  121585035: vesicle-associated membrane protein 8 isoform X1 [K08512]
  121581864: synaptobrevin homolog YKT6-like [K08516]
  121583383: synaptobrevin homolog YKT6 [K08516]
  121585090: synaptobrevin homolog YKT6 [K08516]
  123492577: synaptobrevin homolog YKT6-like [K08516]
  121541510: ubiquitin B/C [K08770]
  dapk1 (121530734): death-associated protein kinase 1 [K08803; EC 2.7.11.1]
  121535407: death-associated protein kinase 3 [K08803; EC 2.7.11.1]
  dapk2b (121555621): death-associated protein kinase 2 [K08803; EC 2.7.11.1]
  121570055: death-associated protein kinase 2-like [K08803; EC 2.7.11.1]
  121571976: death-associated protein kinase 2-like [K08803; EC 2.7.11.1]
  121572416: death-associated protein kinase 2 [K08803; EC 2.7.11.1]
  121581276: death-associated protein kinase 3-like [K08803; EC 2.7.11.1]
  121583037: death-associated protein kinase 3 [K08803; EC 2.7.11.1]
  121585978: death-associated protein kinase 2-like isoform X1 [K08803; EC 2.7.11.1]
  123490030: death-associated protein kinase 2-like [K08803; EC 2.7.11.1]
  121551663: serine/threonine-protein kinase/endoribonuclease IRE1-like [K08852; EC 2.7.11.1, 3.1.26.-]
  ern2 (121560040): serine/threonine-protein kinase/endoribonuclease IRE1 [K08852; EC 2.7.11.1, 3.1.26.-]
  121568783: LOW QUALITY PROTEIN: serine/threonine-protein kinase/endoribonuclease IRE1 [K08852; EC 2.7.11.1, 3.1.26.-]
  121568785: serine/threonine-protein kinase/endoribonuclease IRE1-like [K08852; EC 2.7.11.1, 3.1.26.-]
  123491183: serine/threonine-protein kinase/endoribonuclease IRE1-like isoform X1 [K08852; EC 2.7.11.1, 3.1.26.-]
  123491185: serine/threonine-protein kinase/endoribonuclease IRE1-like [K08852; EC 2.7.11.1, 3.1.26.-]
  eif2ak3 (121555338): eukaryotic translation initiation factor 2-alpha kinase 3 [K08860; EC 2.7.11.1]
  121531768: microtubule-associated proteins 1A/1B light chain 3B [K10435]
  121533487: microtubule-associated proteins 1A/1B light chain 3C-like [K10435]
  121545914: microtubule-associated proteins 1A/1B light chain 3C [K10435]
  121572391: microtubule-associated proteins 1A/1B light chain 3C [K10435]
  121576743: microtubule-associated proteins 1A/1B light chain 3B [K10435]
  123483067: microtubule-associated proteins 1A/1B light chain 3C-like [K10435]
  map1lc3a (123492058): microtubule-associated proteins 1A/1B light chain 3A [K10435]
  birc6 (121553180): LOW QUALITY PROTEIN: baculoviral IAP repeat-containing protein 6 [K10586; EC 2.3.2.23]
  121570187: baculoviral IAP repeat-containing protein 6 (apollon) [K10586; EC 2.3.2.23]
  121561811: high mobility group protein B1 [K10802]
  sh3glb1a (121550089): endophilin-B1a [K11248]
  121536826: TRAF family member-associated NF-kappa-B activator [K12650]
  121551997: uncharacterized protein LOC121551997 [K12650]
  sqstm1 (121534351): sequestosome-1 [K14381]
  121541633: sequestosome-1-like [K14381]
  121553752: BCL2/adenovirus E1B 19 kDa protein-interacting protein 3 [K15464]
  121574314: BCL2/adenovirus E1B 19 kDa protein-interacting protein 3 isoform X1 [K15464]
  121579091: BCL2/adenovirus E1B 19 kDa protein-interacting protein 3 isoform X1 [K15464]
  121582815: BCL2/adenovirus E1B 19 kDa protein-interacting protein 3-like [K15464]
  si:ch73-335l21.1 (121554386): insulin receptor substrate 1-B [K16172]
  irs1 (121567271): insulin receptor substrate 1-B isoform X1 [K16172]
  121572107: insulin receptor substrate 1 [K16172]
  121573626: insulin receptor substrate 1 [K16172]
  121579823: insulin receptor substrate 1 [K16172]
  121568930: uncharacterized protein LOC121568930 [K16184]
  121568968: uncharacterized protein LOC121568968 [K16184]
  rraga (121573706): ras-related GTP-binding protein A [K16185]
  rragd (121539585): ras-related GTP-binding protein D [K16186]
  121557214: ras-related GTP-binding protein C [K16186]
  121557733: ras-related GTP-binding protein C [K16186]
  121571859: ras-related GTP-binding protein C [K16186]
  121539244: eIF-2-alpha kinase GCN2 isoform X1 [K16196; EC 2.7.11.1]
  121544946: eIF-2-alpha kinase GCN2 isoform X1 [K16196; EC 2.7.11.1]
  121535349: RB1-inducible coiled-coil protein 1 isoform X1 [K17589]
  rb1cc1 (121581034): RB1-inducible coiled-coil protein 1 isoform X1 [K17589]
  121539265: zinc finger FYVE domain-containing protein 1 [K17603]
  121548527: zinc finger FYVE domain-containing protein 1-like [K17603]
  121552486: LOW QUALITY PROTEIN: zinc finger FYVE domain-containing protein 1 [K17603]
  121563794: zinc finger FYVE domain-containing protein 1 [K17603]
  si:ch211-11n16.2 (121567502): zinc finger FYVE domain-containing protein 1 [K17603]
  121573733: immunoglobulin-binding protein 1 [K17606]
  121579928: immunoglobulin-binding protein 1 isoform X1 [K17606]
  atg10 (121541532): ubiquitin-like-conjugating enzyme ATG10 isoform X1 [K17888]
  atg14 (121539536): beclin 1-associated autophagy-related key regulator [K17889]
  121544691: beclin 1-associated autophagy-related key regulator isoform X1 [K17889]
  121561969: autophagy-related protein 16-1 isoform X1 [K17890]
  121567280: autophagy-related protein 16-1 isoform X1 [K17890]
  121533537: autophagy-related protein 2 homolog A-like [K17906]
  121539291: LOW QUALITY PROTEIN: autophagy-related protein 2 homolog B [K17906]
  atg2a (121539959): autophagy-related protein 2 homolog A [K17906]
  121544897: autophagy-related protein 2 homolog B-like [K17906]
  121535355: autophagy-related protein 9A [K17907]
  atg9a (121559432): autophagy-related protein 9A [K17907]
  121581040: autophagy-related protein 9A-like isoform X1 [K17907]
  121547542: WD repeat domain phosphoinositide-interacting protein 1 [K17908]
  121551452: WD repeat domain phosphoinositide-interacting protein 1 [K17908]
  121559394: LOW QUALITY PROTEIN: WD repeat domain phosphoinositide-interacting protein 2 [K17908]
  121569985: WD repeat domain phosphoinositide-interacting protein 1-like [K17908]
  121577457: WD repeat domain phosphoinositide-interacting protein 1-like isoform X2 [K17908]
  wipi2 (123487240): WD repeat domain phosphoinositide-interacting protein 2 [K17908]
  123488629: WD repeat domain phosphoinositide-interacting protein 2-like [K17908]
  ambra1b (121532101): activating molecule in BECN1-regulated autophagy protein 1B isoform X1 [K17985]
  121555272: activating molecule in BECN1-regulated autophagy protein 1 isoform X1 [K17985]
  121573308: activating molecule in BECN1-regulated autophagy protein 1 isoform X1 [K17985]
  123481595: activating molecule in BECN1-regulated autophagy protein 1-like isoform X1 [K17985]
  121548609: next to BRCA1 gene 1 protein [K17987]
  121550873: next to BRCA1 gene 1 protein-like [K17987]
  121569054: next to BRCA1 gene 1 protein-like [K17987]
  121586320: next to BRCA1 gene 1 protein isoform X1 [K17987]
  121543574: protein kinase C theta type [K18052; EC 2.7.11.13]
  121559073: protein kinase C theta type-like [K18052; EC 2.7.11.13]
  121551917: myotubularin-related protein 3/4 [K18082; EC 3.1.3.48, 3.1.3.64, 3.1.3.95]
  121574254: myotubularin-related protein 3/4 [K18082; EC 3.1.3.48, 3.1.3.64, 3.1.3.95]
  mtmr4 (121579135): myotubularin-related protein 4 isoform X1 [K18082; EC 3.1.3.48, 3.1.3.64, 3.1.3.95]
  121584740: myotubularin-related protein 3/4 [K18082; EC 3.1.3.48, 3.1.3.64, 3.1.3.95]
  121566622: myotubularin-related protein 14 [K18086; EC 3.1.3.64, 3.1.3.95]
  121578437: myotubularin-related protein 14 [K18086; EC 3.1.3.64, 3.1.3.95]
  121533775: run domain Beclin-1-interacting and cysteine-rich domain-containing protein isoform X1 [K19330]
  121576505: run domain Beclin-1-interacting and cysteine-rich domain-containing protein isoform X1 [K19330]
  121573575: autophagy-related protein 101 [K19730]
  121579773: autophagy-related protein 101 [K19730]
  121543583: optineurin isoform X1 [K19946]
  121559078: optineurin isoform X1 [K19946]
  121573963: vacuolar protein sorting-associated protein 11 homolog [K20179]
  121579296: vacuolar protein sorting-associated protein 11 homolog isoform X1 [K20179]
  vps16 (121575645): vacuolar protein sorting-associated protein 16 homolog isoform X1 [K20180]
  121548526: vacuolar protein sorting-associated protein 18 homolog [K20181]
  121552138: vacuolar protein sorting-associated protein 18 homolog isoform X1 [K20181]
  121530914: vacuolar protein sorting-associated protein 33A isoform X1 [K20182]
  121584863: vacuolar protein sorting-associated protein 33A [K20182]
  121539128: vam6/Vps39-like protein isoform X1 [K20183]
  121544529: vam6/Vps39-like protein isoform X1 [K20183]
  121550027: vacuolar protein sorting-associated protein 41 homolog [K20184]
  vps41 (121569894): vacuolar protein sorting-associated protein 41 homolog [K20184]
  121542746: DEP domain-containing mTOR-interacting protein [K20402]
  si:dkeyp-97e7.9 (121578248): DEP domain-containing mTOR-interacting protein [K20402]
  deptor (121586071): DEP domain-containing mTOR-interacting protein isoform X1 [K20402]
  atg16l2 (121568100): protein Atg16l2 isoform X1 [K20868]
  supt20h (121542053): transcription factor SPT20 homolog [K21245]
  121555400: transcription factor SPT20 homolog [K21245]
  121578567: LOW QUALITY PROTEIN: nuclear receptor-binding factor 2 [K21246]
  123486548: nuclear receptor-binding factor 2-like isoform X1 [K21246]
  121555788: tumor protein p53-inducible nuclear protein 2 [K21247]
  121559094: vacuole membrane protein 1 [K21248]
  121573580: UV radiation resistance-associated gene protein-like [K21249]
  121579777: UV radiation resistance-associated gene protein [K21249]
  121558329: tax1-binding protein 1 homolog B-like [K21347]
  121572567: LOW QUALITY PROTEIN: tax1-binding protein 1 homolog A [K21347]
  121586688: tax1-binding protein 1 homolog A [K21347]
  121586949: tax1-binding protein 1 homolog B [K21347]
  121545219: calcium-binding and coiled-coil domain-containing protein 2-like [K21348]
  121541619: serine/threonine-protein kinase ULK1 isoform X1 [K21357; EC 2.7.11.1]
  121550251: serine/threonine-protein kinase ULK1 isoform X1 [K21357; EC 2.7.11.1]
  121582574: serine/threonine-protein kinase ULK1 isoform X1 [K21357; EC 2.7.11.1]
  121530690: WD repeat and FYVE domain-containing protein 3 [K22262]
  121584483: WD repeat and FYVE domain-containing protein 3-like [K22262]
  wdr45 (121541126): WD repeat domain phosphoinositide-interacting protein 4 [K22991]
  wdr45b (121547419): WD repeat domain phosphoinositide-interacting protein 3 isoform X1 [K22991]
  121559796: WD repeat domain phosphoinositide-interacting protein 3-like isoform X1 [K22991]
  121583368: WD repeat domain phosphoinositide-interacting protein 4 [K22991]
  121547243: pleckstrin homology domain-containing family M member 1-like [K23282]
  121568009: pleckstrin homology domain-containing family M member 1 [K23282]
  121539418: guanine nucleotide exchange C9orf72-like [K23609]
  121544807: guanine nucleotide exchange C9orf72 isoform X1 [K23609]
  wdr41 (121582641): WD repeat-containing protein 41 isoform X1 [K23610]
  121561275: guanine nucleotide exchange protein smcr8a-like [K23611]
  121581843: guanine nucleotide exchange protein smcr8a [K23611]
  121573686: ectopic P granules protein 5 homolog [K23883]
  121584933: ectopic P granules protein 5 homolog isoform X1 [K23883]
